Vancomycin resistance - Rhizobium phaseoli
KEGG pathway rpha01502
Organism: Rhizobium phaseoli (Prokaryotes > Bacteria > Alphaproteobacteria > Rhizobium)
Derived from the reference map by orthology, which does not show that the pathway is active here.
Class: Human Diseases > Drug resistance: antimicrobial

Genes
- ddl (AMC79_CH03006): D-alanine--D-alanine ligase [K01921; EC 6.3.2.4]
- ddlA (AMC79_CH02594): D-alanine--D-alanine ligase A [K01921; EC 6.3.2.4]
- dadX (AMC79_PD00653): alanine racemase [K01775; EC 5.1.1.1]
- alr (AMC79_CH01462): alanine racemase [K01775; EC 5.1.1.1]
- murF (AMC79_CH03014): UDP-N-acetylmuramoyl-tripeptide--D-alanyl-D-alanine ligase [K01929; EC 6.3.2.10]
- mraY (AMC79_CH03013): phospho-N-acetylmuramoyl-pentapeptide-transferase [K01000; EC 2.7.8.13]
- murG (AMC79_CH03010): undecaprenyldiphospho-muramoylpentapeptide beta-N-acetylglucosaminyltransferase [K02563; EC 2.4.1.227]
